Pathway: Non-homologous end-joining - Sphingomicrobium maritimum
KEGG pathway smat03450
Organism: Sphingomicrobium maritimum (Prokaryotes > Bacteria > Alphaproteobacteria > Sphingomicrobium)
Genes are placed on KEGG's reference pathway by orthology. The organism may not use every step.
Only part of this genome's gene assignments is listed here.
Class: Genetic Information Processing > Replication and repair

[Genes]
ligD (WJT74_08840): bifunctional non-homologous end joining protein LigD [K01971; EC 6.5.1.1]
